A KEGG organism pathway
Organism: Celeribacter baekdonensis (Prokaryotes > Bacteria > Alphaproteobacteria > Celeribacter)
Derived from the reference map by orthology, which does not show that the pathway is active here.
Only part of this genome's gene assignments is listed here.

Reactions:
L-Alanine <=> D-Alanine (R00401, EC 5.1.1.1). Catalysed by alanine racemase: alr (DA792_11220).

This pathway is D-Amino acid metabolism - Celeribacter baekdonensis.
KEGG pathway cbak00470
Class: Metabolism > Metabolism of other amino acids
